RNA biosynthesis > organelle machinery > RNA polymerase activities > plastid-encoded RNA polymerase (PEP) complex > regulatory co-factor components > component TAC18
Beta vulgaris, MapMan bin assignment (PLAZA 5.0)

Identifier: 15.6.1.2.3.8
Parent bin: RNA biosynthesis > organelle machinery > RNA polymerase activities > plastid-encoded RNA polymerase (PEP) complex > regulatory co-factor components

Genes assigned to this bin (1):
- EL10Ac3g06311
